Lipid IV(A) biosynthesis in Ditibartonella choladocola

Class: Glycolipid biosynthesis. Proteins placed by automatic annotation (unreviewed entries).

Sub-pathway: lipid IV(A) from (3R)-3-hydroxytetradecanoyl-[acyl-carrier-protein] and UDP-N-acetyl-alpha-D-glucosamine
Step 1 of 6: acyl-[acyl-carrier-protein]--UDP-N-acetylglucosamine O-acyltransferase (EC 2.3.1.129). Genes: lpxA (BBC0122_010000, A0A1U9MHG8)
  a (3R)-hydroxyacyl-[ACP] + UDP-N-acetyl-alpha-D-glucosamine = a UDP-3-O-[(3R)-3-hydroxyacyl]-N-acetyl-alpha-D-glucosamine + holo-[ACP] [RHEA:67812]
Step 2 of 6: UDP-3-O-acyl-N-acetylglucosamine deacetylase (EC 3.5.1.108). Genes: lpxC (BBC0122_015310, A0A1U9MIA8)
  a UDP-3-O-[(3R)-3-hydroxyacyl]-N-acetyl-alpha-D-glucosamine + H2O = a UDP-3-O-[(3R)-3-hydroxyacyl]-alpha-D-glucosamine + acetate [RHEA:67816]
Step 6 of 6: tetraacyldisaccharide 4'-kinase (EC 2.7.1.130). Genes: lpxK (BBC0122_003360, A0A1U9MFP3)
  a lipid A disaccharide + ATP = a lipid IVA + ADP + H(+) [RHEA:67840]
